Cell cycle organisation > DNA replication > endoreduplication > somatic DNA topoisomerase VI complex > subunit TOP6A
Digitaria exilis, MapMan bin assignment (PLAZA 5.0)

Identifier: 13.2.6.1.1
Parent bin: Cell cycle organisation > DNA replication > endoreduplication > somatic DNA topoisomerase VI complex

Genes assigned to this bin (1):
- TOP6A
